S-adenosyl-L-methionine biosynthesis in Kordia antarctica

Class: Amino-acid biosynthesis. Proteins placed by automatic annotation (unreviewed entries).

Sub-pathway: S-adenosyl-L-methionine from L-methionine
Step 1 of 1: methionine adenosyltransferase (EC 2.5.1.6). Genes: metK (IMCC3317_37260, A0A7L4ZNZ1)
  L-methionine + ATP + H2O = S-adenosyl-L-methionine + phosphate + diphosphate [RHEA:21080]
